Energy Metabolism in Fervidobacterium nodosum Rt17 B1
Subsystem of EMBL GEMs Fervidobacterium nodosum Rt17 B1, a genome-scale metabolic model of Fervidobacterium nodosum Rt17 B1. It holds 7 reactions and 16 genes.
The model file names no subsystems; reactions are grouped by the subsystem or pathway that their identifiers have in BiGG, VMH, KEGG or MetaCyc, so a group may be only a fragment of its pathway.

1. Menaquinone:FAD oxidoreductase
   FADH2 + Menaquinone 8 → FAD + Menaquinol 8  (cytosol)

2. Quinon:iron(III) oxidoreductase
   2 Fe3+ [extracellular space] + Ubiquinol [cytosol] → 2 Fe2+ [extracellular space] + 2 H+ [extracellular space] + Ubiquinone [cytosol]

3. NADH dehydrogenase
   3 H+ [cytosol] + NADH [cytosol] + Ubiquinone [cytosol] → NAD+ [cytosol] + 2 H+ [extracellular space] + Ubiquinol [cytosol]
   Genes: WP_011993425.1 or WP_011994156.1 or WP_011994158.1 or WP_011994160.1 or WP_011994862.1 or WP_011994863.1 or WP_011994865.1 or WP_011994866.1 or WP_011994867.1 or WP_041257256.1

4. Ferredoxin NADH linked hydrogenase
   3 H+ + NADH + Ferredoxin (reduced form 4:2) → 2 H2 + NAD+ + Ferredoxin (oxidized form 4:2)  (cytosol)
   Genes: WP_011993415.1 and WP_011993416.1 and WP_011993417.1

5. Ferredoxin NADPH linked hydrogenase
   2 H2 + NADP+ + Ferredoxin (oxidized form 4:2) ⇌ 3 H+ + NADPH + Ferredoxin (reduced form 4:2)  (cytosol)

6. Rubredoxin oxidoreductase
   NADH + 2 Rubredoxin oxidized → H+ + NAD+ + 2 Rubredoxin reduced  (cytosol)
   Genes: WP_011993763.1 and WP_011993851.1

7. Rubredoxin oxygen reductase
   4 H+ + O2 + 4 Rubredoxin reduced → 2 H2O + 4 Rubredoxin oxidized  (cytosol)
   Genes: WP_011993524.1 and WP_011993851.1